7-cyano-7-deazaguanine biosynthesis in Azospirillum doebereinerae

Class: Purine metabolism. Proteins placed by automatic annotation (unreviewed entries).

Member: 7-cyano-7-deazaguanine synthase (EC 6.3.4.20). Genes: queC (EJ913_02580, A0A433JFT1)
  7-carboxy-7-carbaguanine + NH4(+) + 2 ATP = 7-cyano-7-carbaguanine + 2 AMP + 2 diphosphate + 2 H(+) [RHEA:27982]
